MapMan bin: Solute transport > porins
Species: Digitaria exilis
Database: MapMan bin assignment (PLAZA 5.0)
Identifier: 24.4
Parent bin: Solute transport
Child terms with annotated genes: Solute transport > porins > voltage-gated anion channel (VDAC) (14); Solute transport > porins > outer membrane porin (OEP21) (2); Solute transport > porins > outer membrane porin (OEP23) (2); Solute transport > porins > outer membrane porin (OEP24) (2); Solute transport > porins > outer membrane porin (OEP37) (5)

Solute transport > porins > voltage-gated anion channel (VDAC) (14):
- Dexi5B01G0025400
- Dexi9B01G0043120
- Dexi9A01G0047830
- Dexi9B01G0024720
- Dexi9A01G0043880
- Dexi3B01G0018300
- Dexi5A01G0025160
- Dexi2B01G0014830
- Dexi9B01G0047170
- DexiUA01G0006600
- Dexi5A01G0018540
- Dexi3A01G0017890
- Dexi5B01G0018820
- Dexi2A01G0015840

Solute transport > porins > outer membrane porin (OEP21) (2):
- Dexi1B01G0031550
- Dexi1A01G0032400

Solute transport > porins > outer membrane porin (OEP23) (2):
Dexi9A01G0049560, Dexi9B01G0049090

Solute transport > porins > outer membrane porin (OEP24) (2):
- Dexi9A01G0000570
- Dexi9B01G0000500

Solute transport > porins > outer membrane porin (OEP37) (5):
Dexi1A01G0020030, Dexi1B01G0018750, Dexi2A01G0019110, Dexi3A01G0005920, Dexi3B01G0005920
